Organism: Spirodela polyrhiza
Source: MapMan bin assignment (MapMan store resource 545)

Factor (1):
spipo3g0037200

Factor (1):
spipo6g0036100

Stabilizing factor (1):
spipo4g0077900

Factor (2):
spipo5g0075000 spipo21g0042600

Factor (1):
spipo3g0080000

Factor (1):
spipo23g0029600

Factor (1):
spipo1g0072900

PsbA-translation activator (1):
spipo12g0066500

PsbJ/psbN-translation activator (1):
spipo0g0122900

Factor (2):
yp_004769656.1, spipo0g0186400

Factor (1):
spipo16g0002300

Thioredoxin (3):
spipo1g0036500 spipo4g0114000 spipo9g0045900

LHCII-stabilizing factor (1):
spipo11g0014000

Protein-folding catalyst (1):
spipo1g0106200

Factor (1):
spipo11g0046700

Factor (1):
spipo17g0043800

Factor (1):
spipo11g0049900

Factor (1):
spipo0g0156100

HCF244-OHP factor complex (3):
spipo21g0015500, spipo0g0048100, spipo1g0076600

Regulatory protein (1):
spipo0g0061700

Regulatory protein (1):
spipo1g0013200

MapMan bin: Photosynthesis > photophosphorylation > photosystem II > assembly
Identifier: 1.1.1.3
Parent bin: Photosynthesis > photophosphorylation > photosystem II
Child terms with annotated genes: Photosynthesis > photophosphorylation > photosystem II > assembly > assembly factor (LPA1) (1); Photosynthesis > photophosphorylation > photosystem II > assembly > assembly factor (Psb32) (1); Photosynthesis > photophosphorylation > photosystem II > assembly > stabilizing factor (Psb33) (1); Photosynthesis > photophosphorylation > photosystem II > assembly > assembly factor (PAM68) (2); Photosynthesis > photophosphorylation > photosystem II > assembly > assembly factor (RBD1) (1); Photosynthesis > photophosphorylation > photosystem II > assembly > assembly factor (TerC) (1); Photosynthesis > photophosphorylation > photosystem II > assembly > assembly factor (LTO1) (1); Photosynthesis > photophosphorylation > photosystem II > assembly > psbA-translation activator (HCF173) (1); Photosynthesis > photophosphorylation > photosystem II > assembly > psbJ/psbN-translation activator (LPE1) (1); Photosynthesis > photophosphorylation > photosystem II > assembly > assembly factor (PsbN) (2); Photosynthesis > photophosphorylation > photosystem II > assembly > assembly factor (LPA2) (1); Photosynthesis > photophosphorylation > photosystem II > assembly > thioredoxin (TRX-M) (3); Photosynthesis > photophosphorylation > photosystem II > assembly > LHCII-stabilizing factor  (SEP3) (1); Photosynthesis > photophosphorylation > photosystem II > assembly > protein-folding catalyst (FKBP20-2) (1); Photosynthesis > photophosphorylation > photosystem II > assembly > assembly factor (LPA3) (1); Photosynthesis > photophosphorylation > photosystem II > assembly > assembly factor (HCF106) (1); Photosynthesis > photophosphorylation > photosystem II > assembly > assembly factor (HCF136) (1); Photosynthesis > photophosphorylation > photosystem II > assembly > assembly factor (HCF243) (1); Photosynthesis > photophosphorylation > photosystem II > assembly > HCF244-OHP assembly factor complex (3); Photosynthesis > photophosphorylation > photosystem II > assembly > regulatory protein (Psb27) (1); Photosynthesis > photophosphorylation > photosystem II > assembly > regulatory protein (Psb28) (1)
